Carbohydrate-active enzymes of one genome, by CAZy family (locus or protein name [GenBank protein]).
Glycoside Hydrolases (GH) in 50 proteins; GlycosylTransferases (GT) in 41 proteins; Polysaccharide Lyases (PL) in 5 proteins; Carbohydrate Esterases (CE) in 3 proteins; Carbohydrate-Binding Modules (CBM) in 19 proteins

GH1 (1): GJA_2138 [CDG82773.1]
GH1+GT4 (1): GJA_4230 [CDG84840.1]
GH2 (1): GJA_4231 [CDG84841.1]
GH2+CBM32 (2): GJA_2346 [CDG82980.1]; GJA_2350 [CDG82984.1]
GH2+CBM32+CBM32 (1): GJA_2345 [CDG82979.1]
GH2+CBM32+CBM32+CBM32+GH64 (1): GJA_582 [CDG81241.1]
GH3 (1): GJA_350 [CDG81011.1]
GH8 (1): GJA_4982 [CDG85585.1]
GH9 (1): GJA_1797 [CDG82433.1]
GH13 (1): GJA_338 (SupH) [CDG80999.1]
GH18 (1): GJA_4156 [CDG84766.1]
GH23 (4): GJA_717 [CDG81376.1]; GJA_5030 [CDG85629.1]; GJA_1674 [CDG82312.1]; GJA_3797 [CDG84411.1]
GH23+CBM50 (1): GJA_1599 [CDG82243.1]
GH46 (6): GJA_1109 (CsN) [CDG81764.1]; GJA_1110 (CsN) [CDG81765.1]; GJA_1111 (CsN) [CDG81766.1]; GJA_1112 (CsN) [CDG81767.1]; GJA_1802 (CsN) [CDG82438.1]; GJA_1803 (CsN) [CDG82439.1]
GH65 (1): GJA_3387 [CDG84006.1]
GH73 (2): GJA_1230 (FlgJ) [CDG81883.1]; GJA_1914 [CDG82550.1]
GH87 (2): GJA_2510 [CDG83141.1]; GJA_2511 [CDG83142.1]
GH99 (1): GJA_1091 [CDG81746.1]
GH102 (1): GJA_4689 (fragment) [CDG85295.1]
GH103 (1): GJA_4069 (MltB) [CDG84679.1]
GH128 (1): GJA_2187 [CDG82822.1]
GH144 (1): GJA_4756 [CDG85360.1]
GH195 (3): GJA_5478 [CDG86074.1]; GJA_3077 [CDG83703.1]; GJA_3076 [CDG83702.1]
GHnc (2): GJA_1707 [CDG82345.1]; GJA_2441 [CDG83072.1]
GT1 (3): GJA_1744 [CDG82381.1]; GJA_3057 [CDG83683.1]; GJA_3231 [CDG83851.1]
GT2 (3): GJA_3561 (ArnC) [CDG84176.1]; GJA_950 [CDG81606.1]; GJA_959 [CDG81615.1]
GT2+GT4 (1): GJA_2657 [CDG83288.1]
GT4 (10): GJA_942 [CDG81598.1]; GJA_943 [CDG81599.1]; GJA_2642 [CDG83273.1]; GJA_2644 [CDG83275.1]; GJA_2655 [CDG83286.1]; GJA_3985 [CDG84596.1]; GJA_3989 [CDG84600.1]; GJA_2645 [CDG83276.1]; GJA_3990 [CDG84601.1]; GJA_3993 [CDG84604.1]
GT9 (3): GJA_789 (RfaC) [CDG81448.1]; GJA_962 (RfaF) [CDG81617.1]; GJA_963 [CDG81619.1]
GT19 (1): GJA_2788 (LpxB) [CDG83419.1]
GT28 (1): GJA_4475 (MurG) [CDG85082.1]
GT30 (1): GJA_790 [CDG81449.1]
GT32 (1): GJA_3994 [CDG84605.1]
GT41 (1): GJA_1948 [CDG82584.1]
GT51 (4): GJA_759 (MtgA) [CDG81418.1]; GJA_2159 (MrcA) [CDG82794.1]; GJA_4903 (MrcA) [CDG85506.1]; GJA_2290 [CDG82924.1]
GT83 (1): GJA_3559 [CDG84174.1]
GT84+GH189+GH94 (1): GJA_4976 [CDG85580.1]
GT104 (1): GJA_1540 [CDG82185.1]
GT119 (2): GJA_4476 (FtsW) [CDG85083.1]; GJA_4649 (MrdB) [CDG85256.1]
GT121 (2): GJA_961 [CDG81618.1]; GJA_2658 [CDG83289.1]
GTnc (3): GJA_2640 [CDG83271.1]; GJA_2669 [CDG83300.1]; GJA_935 [CDG81591.1]
PL7 (3): GJA_145 [CDG80811.1]; GJA_1974 [CDG82610.1]; GJA_1976 [CDG82612.1]
PL12 (1): GJA_3987 [CDG84598.1]
PL15 (1): GJA_3991 [CDG84602.1]
CE4 (1): GJA_4438 [CDG85045.1]
CE9 (1): GJA_4146 (NagA) [CDG84756.1]
CE11 (1): GJA_4462 (LpxC) [CDG85069.1]
CBM5+GH18 (3): GJA_3469 [CDG84085.1]; GJA_4040 (ChiA) [CDG84650.1]; GJA_1462 [CDG82113.1]
CBM5+GH19 (2): GJA_476 (ChiC) (fragment) [CDG81136.1]; GJA_1461 [CDG82112.1]
CBM6 (1): GJA_3420 [CDG84039.1]
CBM13 (1): GJA_5477 [CDG86073.1]
CBM13+GH55 (1): GJA_2149 [CDG82784.1]
CBM32+CBM32 (1): GJA_2473 [CDG83104.1]
CBM32+CBM32+GH64 (2): GJA_2347 [CDG82981.1]; GJA_2351 [CDG82985.1]
CBM32+CBM32+GH81+CBM32 (1): GJA_3726 [CDG84341.1]
CBM50 (2): GJA_3473 [CDG84089.1]; GJA_4626 [CDG85233.1]

The entry described above is Janthinobacterium agaricidamnosum NBRC 102515 = DSM 9628.